# DNA damage response > DNA damage sensing and signalling

Organism: Gossypium hirsutum
Source: MapMan bin assignment (PLAZA 5.0)

DNA damage response > DNA damage sensing and signalling > DNA double-strand break response kinase (ATM) (2):
- Gohir.A09G171700
- Gohir.D09G167401

DNA damage response > DNA damage sensing and signalling > DNA damage response regulator (SOG1) (6):
Gohir.D12G173700, Gohir.D11G070200, Gohir.A09G029900, Gohir.D09G029600, Gohir.A12G170500, Gohir.A11G066000

DNA damage response > DNA damage sensing and signalling > DNA damage checkpoint activation (15):
Gohir.D10G089300, Gohir.A11G267700, Gohir.D06G120300, Gohir.D12G036700, Gohir.A12G035900, Gohir.D12G036650, Gohir.A02G110400, Gohir.D11G277600, Gohir.A08G154800, Gohir.A06G107700, Gohir.A12G205000, Gohir.A10G098700, Gohir.D03G069003, Gohir.D08G175300, Gohir.D12G207400

Identifier: 14.1
Parent bin: DNA damage response
Child terms with annotated genes: DNA damage response > DNA damage sensing and signalling > DNA double-strand break response kinase (ATM) (2); DNA damage response > DNA damage sensing and signalling > DNA damage response regulator (SOG1) (6); DNA damage response > DNA damage sensing and signalling > DNA damage checkpoint activation (15)
